Tetrahydrofolate interconversion in Actinokineospora cianjurensis

Class: One-carbon metabolism. Proteins placed by automatic annotation (unreviewed entries).

Member: glycine hydroxymethyltransferase (EC 2.1.2.1). Genes: glyA (CLV68_0335, A0A421B6D3), glyA (CLV68_2875, A0A421BDB1)
  (6R)-5,10-methylene-5,6,7,8-tetrahydrofolate + glycine + H2O = (6S)-5,6,7,8-tetrahydrofolate + L-serine [RHEA:15481]
Member: methylenetetrahydrofolate reductase (NADH) (EC 1.5.1.54); methylenetetrahydrofolate reductase [NAD(P)H] (EC 1.5.1.20). Genes: CLV68_5376 (A0A421AYX7), CLV68_2052 (A0A421BAN2)
  (6S)-5-methyl-5,6,7,8-tetrahydrofolate + NAD(+) = (6R)-5,10-methylene-5,6,7,8-tetrahydrofolate + NADH + H(+) [RHEA:19821]
Member: methylenetetrahydrofolate dehydrogenase (NADP(+)) (EC 1.5.1.5); methenyltetrahydrofolate cyclohydrolase (EC 3.5.4.9). Genes: folD (CLV68_1396, A0A421B8N0)
  (6R)-5,10-methylene-5,6,7,8-tetrahydrofolate + NADP(+) = (6R)-5,10-methenyltetrahydrofolate + NADPH [RHEA:22812]
  (6R)-5,10-methenyltetrahydrofolate + H2O = (6R)-10-formyltetrahydrofolate + H(+) [RHEA:23700]
